Chromatin organisation > post-translational histone modification > histone acetylation > NuA4 histone acetyltransferase complex > Piccolo module > component EPL1
Carica papaya, MapMan bin assignment (PLAZA 5.0)

Identifier: 12.3.1.1.1.1
Parent bin: Chromatin organisation > post-translational histone modification > histone acetylation > NuA4 histone acetyltransferase complex > Piccolo module

Genes assigned to this bin (1):
- Cpa.g.sc10.20
